Pathway: Other types of O-glycan biosynthesis - Nyctereutes procyonoides (raccoon dog)
KEGG pathway npo00514
Organism: Nyctereutes procyonoides (raccoon dog) (Eukaryotes > Animals > Mammals > Carnivora)
Projected from a reference pathway through KEGG orthologs, so not all of it need apply to this organism.
Class: Metabolism > Glycan biosynthesis and metabolism

## Reactions
- UDP-alpha-D-galactose + Procollagen 5-hydroxy-L-lysine <=> UDP + 5-(D-Galactosyloxy)-L-lysine-procollagen (R03380, EC 2.4.1.50). Catalysed by collagen beta-1,O-galactosyltransferase: COLGALT2 (129505837), COLGALT1 (129521963); lysyl hydroxylase/galactosyltransferase/glucosyltransferase: PLOD3 (129520270).
- UDP-glucose + 5-(D-Galactosyloxy)-L-lysine-procollagen <=> UDP + 1,2-D-Glucosyl-5-D-(galactosyloxy)-L-lysine-procollagen (R04491, EC 2.4.1.66). Catalysed by lysyl hydroxylase/galactosyltransferase/glucosyltransferase: PLOD3.
- UDP-N-acetyl-D-galactosamine + [Protein]-L-serine <=> UDP + Tn antigen (R05907, EC 2.4.1.41). Catalysed by polypeptide N-acetylgalactosaminyltransferase: GALNTL6 (129493593), GALNT7 (129493779), GALNT12 (129494539), GALNT16 (129496149), GALNT5 (129498430), GALNT3 (129498698), GALNT13 (129498794), GALNT2 (129499154), GALNT8 (129503370), GALNT18 (129504962), GALNT15 (129507063), GALNT9 (129507483), GALNT1 (129508888), GALNT10 (129509746), GALNT14 (129510959), GALNT11 (129515712), GALNTL5 (129516154), GALNT4 (129517014), GALNT6 (129517341), GALNT17 (129519992).
- UDP-D-galactose + Tn antigen <=> UDP + Thomsen-Friedenreich antigen (R05908, EC 2.4.1.122). Catalysed by glycoprotein-N-acetylgalactosamine 3-beta-galactosyltransferase: C1GALT1 (129498104); C1GALT1-specific chaperone 1: C1GALT1C1L (129511536), C1GALT1C1 (129517490).
- Dolichyl phosphate D-mannose + [Protein]-L-serine <=> Dolichyl phosphate + G13027 (R07620, EC 2.4.1.109). Catalysed by dolichyl-phosphate-mannose-protein mannosyltransferase: POMT2 (129496106), POMT1 (129508897).
- UDP-D-xylose + G13051 <=> UDP + G03532 (R09290, EC 2.4.2.42). Catalysed by UDP-D-xylose:beta-D-glucoside alpha-1,3-D-xylosyltransferase: GXYLT1 (129505671), GXYLT2 (129522271).
- GDP-L-fucose + [Protein]-L-serine <=> GDP + G13052 (R09295, EC 2.4.1.221). Catalysed by peptide-O-fucosyltransferase: POFUT2 (129502237), POFUT1 (129522612).
- UDP-N-acetyl-D-glucosamine + G13052 <=> UDP + G13053 (R09296, EC 2.4.1.222). Catalysed by fringe: RFNG (129503081), MFNG (129512035), LFNG (129520131).
- CMP-N-acetylneuraminate + G13054 <=> CMP + G05914 (R09297, EC 2.4.3.6). Catalysed by N-acetyllactosaminide alpha-2,3-sialyltransferase (sialyltransferase 6): ST3GAL3 (129520640).
- CMP-N-acetylneuraminate + G13054 <=> CMP + G10982 (R09298, EC 2.4.3.1). Catalysed by beta-galactoside alpha-2,6-sialyltransferase (sialyltransferase 1): ST6GAL1 (129498682); beta-galactoside alpha-2,6-sialyltransferase (sialyltransferase 2): ST6GAL2 (129511260).
- UDP-D-galactose + G13053 <=> UDP + G13054 (R09299, EC 2.4.1.-). Catalysed by beta-1,4-galactosyltransferase 1: B4GALT1 (129494858); beta-1,4-galactosyltransferase 2: B4GALT2 (129520893); beta-1,4-galactosyltransferase 3: 129500098, B4GALT3 (129515409).
- UDP-N-acetyl-D-glucosamine + [Protein]-L-serine <=> UDP + G12573 (R09304, EC 2.4.1.255). Catalysed by protein O-GlcNAc transferase: OGT (129517702); EGF domain-specific O-GlcNAc transferase: EOGT (129521306).
- UDP-D-glucose + [Protein]-L-serine <=> UDP + G13051 (R09315, EC 2.4.1.376). Catalysed by EGF-domain serine glucosyl/xylosyltransferase: POGLUT1 (129503622).
- UDP-D-glucose + G13052 <=> UDP + G10981 (R09316, EC 2.4.1.-). Catalysed by UDP-glucose:O-linked fucose beta-1,3-glucosyltransferase: B3GLCT (129504641).
- UDP-D-xylose + G03532 <=> UDP + G10913 (R12637, EC 2.4.2.62). Catalysed by xylosyl alpha-1,3-xylosyltransferase: XXYLT1 (129503764).

## Other genes on the map
- POFUT3 (129515618): peptide-O-fucosyltransferase [K09669; EC 2.4.1.221]
- POFUT4 (129509977): peptide-O-fucosyltransferase [K11257; EC 2.4.1.221]
